D-ribose degradation in Mycobacterium heckeshornense

Class: Carbohydrate metabolism. Proteins placed by automatic annotation (unreviewed entries).

Sub-pathway: D-ribose 5-phosphate from beta-D-ribopyranose
Step 2 of 2: ribokinase (EC 2.7.1.15). Genes: rbsK (MHEC_17630, A0A2G8BGI3)
  D-ribose + ATP = D-ribose 5-phosphate + ADP + H(+) [RHEA:13697]
